Pantothenate and CoA biosynthesis in Cupriavidus taiwanensis LMG 19424
Subsystem of Path2Models BMID000000140783, a genome-scale metabolic model of Cupriavidus taiwanensis LMG 19424. It holds 23 reactions and 49 genes.
The model assigns no subsystems; reactions are grouped by the KEGG pathway of their KEGG reaction, so a group may be only a fragment of its pathway. Arrows are two-way because the pipeline did not curate directions.

1. pyruvate:pyruvate acetaldehydetransferase (decarboxylating), EC 2.2.1.6, 4.1.3.18
   H(+) + 2 pyruvate <-> CO(2) + 2-acetyllactate  (intracellular)
   Genes: RALTA_RS04840 or ilvN or RALTA_RS06825 or RALTA_RS08530 or RALTA_RS17615 or RALTA_RS27990 or MetaCyc_GJNE_5831_MONOMER or MetaCyc_GJNE_1005_MONOMER or MetaCyc_GJNE_1006_MONOMER or MetaCyc_GJNE_1406_MONOMER or MetaCyc_GJNE_1751_MONOMER

2. 2,3-Dihydroxy-3-methylbutanoate:NADP+ oxidoreductase (isomerizing), EC 1.1.1.86
   H(+) + 2-acetyllactate + NADPH <-> NADP(+) + 2,3-dihydroxy-3-methylbutanoate  (intracellular)
   Genes: ilvC or MetaCyc_GJNE_1007_MONOMER

3. 2,3-Dihydroxy-3-methylbutanoate hydro-lyase, EC 4.2.1.9
   2,3-dihydroxy-3-methylbutanoate <-> H2O + 3-methyl-2-oxobutanoate  (intracellular)
   Genes: ilvD or ilvD or RALTA_RS26270 or MetaCyc_GJNE_3445_MONOMER or MetaCyc_GJNE_3512_MONOMER or MetaCyc_GJNE_5399_MONOMER or MetaCyc_GJNE_2456_MONOMER

4. L-Valine:2-oxoglutarate aminotransferase, EC 2.6.1.42, 2.6.1.6
   3-methyl-2-oxobutanoate + L-glutamate <-> L-valine zwitterion + 2-oxoglutarate  (intracellular)
   Genes: RALTA_RS02530 or RALTA_RS06725 or RALTA_RS08730 or MetaCyc_GJNE_515_MONOMER or MetaCyc_GJNE_1386_MONOMER

5. 5,10-Methylenetetrahydrofolate:3-methyl-2-oxobutanoate hydroxymethyltransferase, EC 2.1.2.11
   (6R)-5,10-methylenetetrahydrofolate + H2O + 3-methyl-2-oxobutanoate <-> (6S)-5,6,7,8-tetrahydrofolate + 2-dehydropantoate  (intracellular)
   Genes: panB or MetaCyc_GJNE_2553_MONOMER

6. (R)-Pantoate:NADP+ 2-oxidoreductase, EC 1.1.1.169
   H(+) + NADPH + 2-dehydropantoate <-> NADP(+) + (R)-pantoate  (intracellular)
   Genes: RALTA_RS22935 or MetaCyc_GJNE_4712_MONOMER

7. 5,6-Dihydrouracil:NADP+ oxidoreductase, EC 1.3.1.1, 1.3.1.2
   H(+) + uracil + NADPH <-> NADP(+) + 5,6-dihydrouracil  (intracellular)

8. 5,6-Dihydrouracil amidohydrolase, EC 3.5.2.2
   H2O + 5,6-dihydrouracil <-> H(+) + N-carbamoyl-beta-alaninate  (intracellular)
   Genes: hydA or MetaCyc_GJNE_2544_MONOMER

9. N-Carbamoyl-beta-alanine amidohydrolase, EC 3.5.1.6
   2 H(+) + H2O + N-carbamoyl-beta-alaninate <-> CO(2) + beta-alanine zwitterion + NH4(+)  (intracellular)

10. (R)-Pantoate:beta-alanine ligase (AMP-forming), EC 6.3.2.1
   H(+) + diphosphate(3-) + AMP + (R)-pantothenate <-> beta-alanine zwitterion + ATP + (R)-pantoate  (intracellular)
   Genes: panC or MetaCyc_GJNE_2427_MONOMER

11. L-aspartate 1-carboxy-lyase (beta-alanine-forming), EC 4.1.1.11, 4.1.1.15
   H(+) + L-aspartate(1-) <-> CO(2) + beta-alanine zwitterion  (intracellular)
   Genes: panD or MetaCyc_GJNE_2599_MONOMER

12. Pantothenate amidohydrolase, EC 3.5.1.22
   H2O + (R)-pantothenate <-> beta-alanine zwitterion + (R)-pantoate  (intracellular)
   Genes: panC

13. N-[(R)-4'-Phosphopantothenoyl]-L-cysteine carboxy-lyase, EC 4.1.1.36
   H(+) + N-[(R)-4-phosphonatopantothenoyl]-L-cysteinate <-> CO(2) + D-pantetheine 4'-phosphate  (intracellular)
   Genes: coaBC or MetaCyc_GJNE_2517_MONOMER

14. ATP:pantothenate 4'-phosphotransferase, EC 2.7.1.33, 2.7.1.34
   H(+) + D-pantetheine 4'-phosphate + ADP <-> pantetheine + ATP  (intracellular)
   Genes: RALTA_RS00390

15. ATP:pantetheine-4'-phosphate adenylyltransferase, EC 2.7.7.3
   H(+) + ATP + D-pantetheine 4'-phosphate <-> diphosphate(3-) + 3'-dephospho-CoA(2-)  (intracellular)
   Genes: coaD or MetaCyc_GJNE_311_MONOMER

16. ATP:dephospho-CoA 3'-phosphotransferase, EC 2.7.1.24
   H(+) + CoA + ADP <-> ATP + 3'-dephospho-CoA(2-)  (intracellular)
   Genes: coaE or MetaCyc_GJNE_2707_MONOMER

17. Dephospho-CoA nucleotidohydrolase, EC 3.6.1.9
   H2O + 3'-dephospho-CoA(2-) <-> 2 H(+) + AMP + D-pantetheine 4'-phosphate  (intracellular)
   Genes: coaD

18. [Acyl-carrier-protein] 4'-pantetheine-phosphohydrolase, EC 3.1.4.14
   H2O + holo-[acyl-carrier protein] <-> apo-[acyl-carrier protein] + D-pantetheine 4'-phosphate  (intracellular)
   Genes: MetaCyc_GJNE_4745_MONOMER or MetaCyc_GJNE_1483_MONOMER

19. CoA:apo-[acyl-carrier-protein] pantetheinephosphotransferase, EC 2.7.8.-, 2.7.8.7
   CoA + apo-[acyl-carrier protein] <-> adenosine 3',5'-bisphosphate + holo-[acyl-carrier protein]  (intracellular)
   Genes: acpS or RALTA_RS17250 or RALTA_RS21585 or MetaCyc_GJNE_4437_MONOMER or MetaCyc_GJNE_2047_MONOMER

20. (R)-4'-Phosphopantothenate:L-cysteine ligase, EC 6.3.2.5
   H(+) + diphosphate(3-) + AMP + N-[(R)-4-phosphonatopantothenoyl]-L-cysteinate <-> ATP + (R)-4'-phosphopantothenate + L-cysteine zwitterion  (intracellular)
   Genes: coaBC

21. (R)-4'-Phosphopantothenate:L-cysteine ligase, EC 6.3.2.5
   (R)-4'-phosphopantothenate + L-cysteine zwitterion + CTP(3-) <-> H(+) + diphosphate(3-) + CMP + N-[(R)-4-phosphonatopantothenoyl]-L-cysteinate  (intracellular)
   Genes: coaBC or MetaCyc_GJNE_2517_MONOMER

22. ATP:pantothenate 4'-phosphotransferase, EC 2.7.1.33
   H(+) + N-[(R)-4-phosphonatopantothenoyl]-L-cysteinate + ADP <-> ATP + N-[(R)-pantothenoyl]-L-cysteinate  (intracellular)
   Genes: RALTA_RS00390

23. ATP:pantothenate 4'-phosphotransferase, EC 2.7.1.33
   H(+) + (R)-4'-phosphopantothenate + ADP <-> ATP + (R)-pantothenate  (intracellular)
   Genes: RALTA_RS00390 or MetaCyc_GJNE_78_MONOMER

Genes: hydA, MetaCyc_GJNE_2544_MONOMER, RALTA_RS02530, RALTA_RS06725, RALTA_RS08730, MetaCyc_GJNE_515_MONOMER, MetaCyc_GJNE_1386_MONOMER, ilvD, RALTA_RS26270, MetaCyc_GJNE_3445_MONOMER, MetaCyc_GJNE_3512_MONOMER, MetaCyc_GJNE_5399_MONOMER, MetaCyc_GJNE_2456_MONOMER, RALTA_RS04840, ilvN, RALTA_RS06825, RALTA_RS08530, RALTA_RS17615, RALTA_RS27990, MetaCyc_GJNE_5831_MONOMER, MetaCyc_GJNE_1005_MONOMER, MetaCyc_GJNE_1006_MONOMER, MetaCyc_GJNE_1406_MONOMER, MetaCyc_GJNE_1751_MONOMER, panC, MetaCyc_GJNE_2427_MONOMER, panD, MetaCyc_GJNE_2599_MONOMER, coaE, MetaCyc_GJNE_2707_MONOMER, acpS, RALTA_RS17250, RALTA_RS21585, MetaCyc_GJNE_4437_MONOMER, MetaCyc_GJNE_2047_MONOMER, RALTA_RS00390, coaBC, MetaCyc_GJNE_2517_MONOMER, MetaCyc_GJNE_78_MONOMER, RALTA_RS22935, MetaCyc_GJNE_4712_MONOMER, panB, MetaCyc_GJNE_2553_MONOMER, ilvC, MetaCyc_GJNE_1007_MONOMER, coaD, MetaCyc_GJNE_311_MONOMER, MetaCyc_GJNE_4745_MONOMER, MetaCyc_GJNE_1483_MONOMER